One subsystem of EMBL GEMs Streptococcus marmotae HTS5, a genome-scale metabolic model of Streptococcus marmotae HTS5: 14 reactions and 10 genes.
The model file names no subsystems; reactions are grouped by the subsystem or pathway that their identifiers have in BiGG, VMH, KEGG or MetaCyc, so a group may be only a fragment of its pathway.

- H+ + 2 Pyruvate -> (S)-2-Acetolactate + CO2 in the cytosol. Acetolactate synthase (EC 2.2.1.6), encoded by WP_067086499.1 and WP_067086502.1.
- (R)-2,3-Dihydroxy-3-methylbutanoate -> 3-Methyl-2-oxobutanoate + H2O in the cytosol. Dihydroxy-acid dehydratase (2,3-dihydroxy-3-methylbutanoate) (EC 4.2.1.9), encoded by WP_067086505.1.
- 3-Methyl-2-oxobutanoate + Acetyl-CoA + H2O -> 3-Carboxy-3-hydroxy-4-methylpentanoate + CoA + H+ in the cytosol. 2-isopropylmalate synthase (EC 2.3.3.13), encoded by WP_067086150.1.
- 2-Isopropylmaleate + H2O <-> 3-Carboxy-3-hydroxy-4-methylpentanoate in the cytosol. 2-isopropylmalate hydratase (EC 4.2.1.33), encoded by WP_067086137.1 and WP_067086140.1.
- 2-Oxoglutarate + L-Valine <-> 3-Methyl-2-oxobutanoate + L-Glutamate in the cytosol. Valine transaminase (EC 2.6.1.6), encoded by WP_067089589.1.
- 2-Oxoglutarate + L-Isoleucine <-> (S)-3-Methyl-2-oxopentanoate + L-Glutamate in the cytosol. Isoleucine transaminase (EC 2.6.1.42), encoded by WP_067089589.1.
- 2-Oxoglutarate + L-Leucine <-> 4-Methyl-2-oxopentanoate + L-Glutamate in the cytosol. Leucine transaminase (EC 2.6.1.67), encoded by WP_067089589.1.
- 3-Carboxy-2-hydroxy-4-methylpentanoate + NAD+ -> 3-Carboxy-4-methyl-2-oxopentanoate + H+ + NADH in the cytosol. 3-isopropylmalate dehydrogenase (EC 1.1.1.85), encoded by WP_067086147.1.
- 3-Carboxy-4-methyl-2-oxopentanoate + H+ -> 4-Methyl-2-oxopentanoate + CO2 in the cytosol. 2-Oxo-4-methyl-3-carboxypentanoate decarboxylation (EC 1.1.1.85), encoded by WP_067086147.1 (can also be spontaneous).
- 3-Carboxy-2-hydroxy-4-methylpentanoate <-> 2-Isopropylmaleate + H2O in the cytosol. 3-isopropylmalate dehydratase (EC 4.2.1.33), encoded by WP_067086137.1 and WP_067086140.1.
- L-Threonine -> 2-Oxobutanoate + Ammonium in the cytosol. L-threonine deaminase (EC 4.3.1.19), encoded by WP_067086494.1.
- 2-Oxobutanoate + H+ + Pyruvate -> (S)-2-Aceto-2-hydroxybutanoate + CO2 in the cytosol. 2-aceto-2-hydroxybutanoate synthase (EC 2.2.1.6), encoded by WP_067086499.1 and WP_067086502.1.
- (S)-2-Aceto-2-hydroxybutanoate + H+ + NADPH <-> (R)-2,3-Dihydroxy-3-methylpentanoate + NADP+ in the cytosol. Ketol-acid reductoisomerase (2-Acetolactate) (EC 1.1.1.86), encoded by WP_067086497.1.
- (R)-2,3-Dihydroxy-3-methylpentanoate -> (S)-3-Methyl-2-oxopentanoate + H2O in the cytosol. Dihydroxy-acid dehydratase (2,3-dihydroxy-3-methylpentanoate) (EC 4.2.1.9), encoded by WP_067086505.1.

Genes: WP_067086499.1, WP_067086502.1, WP_067086505.1, WP_067089589.1, WP_067086147.1, WP_067086137.1, WP_067086140.1, WP_067086150.1, WP_067086497.1, WP_067086494.1

Subsystem: Valine, leucine, and isoleucine metabolism